Galactose metabolism - Clostridium tagluense
KEGG pathway ctag00052
Organism: Clostridium tagluense (Prokaryotes > Bacteria > Clostridia > Clostridium)
The steps and any description are KEGG's general ones. This genome's genes are matched to them by orthology.
Class: Metabolism > Carbohydrate metabolism

[Galactose degradation, Leloir pathway, galactose => alpha-D-glucose-1P (module M00632, complete in this genome)]
(1) D-Galactose <=> alpha-D-Galactose (R10619, EC 5.1.3.3). Catalysed by aldose 1-epimerase: LL095_07650.
(2) alpha-D-Galactose => alpha-D-Galactose 1-phosphate. ATP + alpha-D-Galactose <=> ADP + alpha-D-Galactose 1-phosphate (R01092, EC 2.7.1.6). Catalysed by galactokinase: LL095_04295.
(3) alpha-D-Galactose 1-phosphate + UDP-glucose <=> UDP-alpha-D-galactose + D-Glucose 1-phosphate. UDP-glucose + alpha-D-Galactose 1-phosphate <=> D-Glucose 1-phosphate + UDP-alpha-D-galactose (R00955, EC 2.7.7.12). Catalysed by UDPglucose--hexose-1-phosphate uridylyltransferase: galT (LL095_04300).
(4) UDP-alpha-D-galactose <=> UDP-glucose. UDP-glucose <=> UDP-alpha-D-galactose (R00291, EC 5.1.3.2). Catalysed by UDP-glucose 4-epimerase: LL095_18380, galE (LL095_19965).

[Further reactions]
* D-Tagatose 6-phosphate <=> D-Tagatose 1,6-bisphosphate. D-Tagatose 6-phosphate + ATP <=> D-Tagatose 1,6-bisphosphate + ADP (R03236, EC 2.7.1.11). Catalysed by 6-phosphofructokinase 1: pfkA (LL095_19545); ATP-dependent phosphofructokinase / diphosphate-dependent phosphofructokinase: LL095_07535, LL095_16495.
* D-Tagatose 6-phosphate <=> D-Tagatose 1,6-bisphosphate. CTP + D-Tagatose 6-phosphate <=> CDP + D-Tagatose 1,6-bisphosphate (R03237, EC 2.7.1.11). Catalysed by 6-phosphofructokinase 1: pfkA.
* D-Tagatose 6-phosphate <=> D-Tagatose 1,6-bisphosphate. UTP + D-Tagatose 6-phosphate <=> UDP + D-Tagatose 1,6-bisphosphate (R03238, EC 2.7.1.11). Catalysed by 6-phosphofructokinase 1: pfkA.
* D-Tagatose 6-phosphate <=> D-Tagatose 1,6-bisphosphate. ITP + D-Tagatose 6-phosphate <=> IDP + D-Tagatose 1,6-bisphosphate (R03239, EC 2.7.1.11). Catalysed by 6-phosphofructokinase 1: pfkA.
* alpha-D-Glucose <=> alpha-D-Glucose 6-phosphate. ATP + alpha-D-Glucose <=> ADP + alpha-D-Glucose 6-phosphate (R01786, EC 2.7.1.2). Catalysed by glucokinase: LL095_01220.
* Sucrose => D-Glucose + D-Fructose. Sucrose + H2O <=> D-Fructose + D-Glucose (R00801, EC 3.2.1.20). Catalysed by alpha-glucosidase: LL095_04760.
* D-Glucose 1-phosphate <=> UDP-glucose. UTP + D-Glucose 1-phosphate <=> Diphosphate + UDP-glucose (R00289, EC 2.7.7.9). Catalysed by UTP--glucose-1-phosphate uridylyltransferase: galU (LL095_19960), galU (LL095_20070).
* D-Glucose 1-phosphate <=> alpha-D-Glucose 6-phosphate (R00959, EC 5.4.2.2). Catalysed by phosphoglucomutase: LL095_12380, LL095_20120.

[Modules complete in this genome]
* Galactose degradation, Leloir pathway, galactose => alpha-D-glucose-1P (M00632)
* UDP-Gal biosynthesis, Gal => UDP-Gal (M00554)
